L-phenylalanine degradation in Chordeiles acutipennis

Class: Amino-acid degradation. Proteins placed by automatic annotation (unreviewed entries).

Sub-pathway: acetoacetate and fumarate from L-phenylalanine
Step 1 of 6: phenylalanine 4-monooxygenase (EC 1.14.16.1). Genes: Pah (CHOACU_R11561, A0A7L0ULQ6)
  (6R)-L-erythro-5,6,7,8-tetrahydrobiopterin + L-phenylalanine + O2 = (4aS,6R)-4a-hydroxy-L-erythro-5,6,7,8-tetrahydrobiopterin + L-tyrosine [RHEA:20273]
Step 2 of 6: tyrosine transaminase (EC 2.6.1.5); aromatic-amino-acid transaminase (EC 2.6.1.57). Genes: Tat (CHOACU_R06759, A0A7L0UG24)
  L-tyrosine + 2-oxoglutarate = 3-(4-hydroxyphenyl)pyruvate + L-glutamate [RHEA:15093]
Step 4 of 6: homogentisate 1,2-dioxygenase (EC 1.13.11.5). Genes: Hgd (CHOACU_R13216, A0A7L0TTY2)
  homogentisate + O2 = 4-maleylacetoacetate + H(+) [RHEA:15449]
Step 5 of 6: maleylacetoacetate isomerase (EC 5.2.1.2). Genes: Gstz1 (CHOACU_R12126, A0A7L0TQR8)
  4-maleylacetoacetate = 4-fumarylacetoacetate [RHEA:14817]
Step 6 of 6: fumarylacetoacetase (EC 3.7.1.2). Genes: Fah (CHOACU_R09377, A0A7L0TV23)
  4-fumarylacetoacetate + H2O = acetoacetate + fumarate + H(+) [RHEA:10244]
